Organism: Dyadobacter frigoris. Proteins placed by automatic annotation (unreviewed entries).

Sub-pathway: S-adenosyl-L-methionine from L-methionine
Step 1 of 1: methionine adenosyltransferase (EC 2.5.1.6). Genes: metK (FDK13_06425, A0A4U6D7P9)
  L-methionine + ATP + H2O = S-adenosyl-L-methionine + phosphate + diphosphate [RHEA:21080]

Pathway: S-adenosyl-L-methionine biosynthesis (amino-acid biosynthesis) in Dyadobacter frigoris.
